N(7)-methylguanine-tRNA biosynthesis in Pantoea conspicua

Class: tRNA modification. Proteins placed by automatic annotation (unreviewed entries).

Member: tRNA (guanine(46)-N(7))-methyltransferase (EC 2.1.1.33). Genes: trmB (HA41_10025, A0A1X1BWQ3)
  guanosine(46) in tRNA + S-adenosyl-L-methionine = N(7)-methylguanosine(46) in tRNA + S-adenosyl-L-homocysteine [RHEA:42708]
